# Cationic antimicrobial peptide (CAMP) resistance - Lachnoclostridium phytofermentans
KEGG pathway cpy01503
Organism: Lachnoclostridium phytofermentans (Prokaryotes > Bacteria > Clostridia > Lachnoclostridium)
Projected from a reference pathway through KEGG orthologs, so not all of it need apply to this organism.
Class: Human Diseases > Drug resistance: antimicrobial

Cationic antimicrobial peptides (CAMPs) play an important role in host defense against microbial infection and are key components of the innate immune response. These are found among all classes of life ranging from prokaryotes to humans. In addition to the natural peptides, thousands of synthetic variants have been produced. CAMPs weaken the integrity of the bacterial inner and outer membranes and subsequently kill bacterial cells. On the other hand, bacteria have developed a number of mechanisms against CAMPs. These resistance mechanisms include decreased affinity to CAMPs by substitution of anionic cell surface constituents with cationic molecules; biosynthesis and crosslinking of cell envelope components; external trapping mechanisms that bind or neutralize the CAMPs by direct secretion of proteins, or the release of CAMPs binding molecules from the host cell surface; membrane efflux pumps; and production of peptidases.

Genes:
- Cphy_0068: cell wall hydrolase/autolysin [K01448; EC 3.5.1.28]
- Cphy_0368: cell wall hydrolase/autolysin [K01448; EC 3.5.1.28]
- Cphy_2258: cell wall hydrolase/autolysin [K01448; EC 3.5.1.28]
- Cphy_2818: cell wall hydrolase/autolysin [K01448; EC 3.5.1.28]
- Cphy_3748: cell wall hydrolase/autolysin [K01448; EC 3.5.1.28]
- Cphy_1346: peptidase S1 and S6 chymotrypsin/Hap [K04771; EC 3.4.21.107]
- Cphy_3543: 2-alkenal reductase [K04771; EC 3.4.21.107]
